DNA replication - Nocardiopsis eucommiae
KEGG pathway nec03030
Organism: Nocardiopsis eucommiae (Prokaryotes > Bacteria > Actinomycetota > Nocardiopsis)
Projected from a reference pathway through KEGG orthologs, so not all of it need apply to this organism.
Class: Genetic Information Processing > Replication and repair

Genes
KGD82_21630: 3'-5' exonuclease [K02342; EC 2.7.7.7]
KGD82_14015: 3'-5' exoribonuclease [K02342; EC 2.7.7.7]
KGD82_24655: DNA polymerase III subunit delta' [K02341; EC 2.7.7.7]
holA (KGD82_19550): DNA polymerase III subunit delta [K02340; EC 2.7.7.7]
dnaN (KGD82_00205): DNA polymerase III subunit beta [K02338; EC 2.7.7.7]
dnaB (KGD82_13450): replicative DNA helicase [K02314; EC 5.6.2.3]
ligA (KGD82_22665): NAD-dependent DNA ligase LigA [K01972; EC 6.5.1.2]
